Pathway: Lipopolysaccharide biosynthesis - Flavobacterium sediminis
KEGG pathway fse00540
Organism: Flavobacterium sediminis (Prokaryotes > Bacteria > Bacteroidota > Flavobacterium)
Derived from the reference map by orthology, which does not show that the pathway is active here.
Only part of this genome's gene assignments is listed here.
Class: Metabolism > Glycan biosynthesis and metabolism

[KDO2-lipid A biosynthesis, Raetz pathway, LpxL-LpxM type (module M00060, partly present)]
1) UDP-N-acetyl-alpha-D-glucosamine => UDP-3-O-(3-hydroxytetradecanoyl)-N-acetylglucosamine. (3R)-3-Hydroxytetradecanoyl-[acyl-carrier protein] + UDP-N-acetyl-alpha-D-glucosamine <=> Acyl-carrier protein + UDP-3-O-(3-hydroxytetradecanoyl)-N-acetylglucosamine (R04567, EC 2.3.1.129). Catalysed by UDP-N-acetylglucosamine acyltransferase: DI487_15095.
2) UDP-3-O-(3-hydroxytetradecanoyl)-N-acetylglucosamine => UDP-3-O-(3-hydroxytetradecanoyl)-D-glucosamine. UDP-3-O-(3-hydroxytetradecanoyl)-N-acetylglucosamine + H2O <=> UDP-3-O-(3-hydroxytetradecanoyl)-D-glucosamine + Acetate (R04587, EC 3.5.1.108). Catalysed by UDP-3-O-[3-hydroxymyristoyl] N-acetylglucosamine deacetylase / 3-hydroxyacyl-[acyl-carrier-protein] dehydratase: DI487_15100.
3) UDP-3-O-(3-hydroxytetradecanoyl)-D-glucosamine => UDP-2,3-bis(3-hydroxytetradecanoyl)glucosamine. UDP-3-O-(3-hydroxytetradecanoyl)-D-glucosamine + (3R)-3-Hydroxytetradecanoyl-[acyl-carrier protein] <=> UDP-2,3-bis(3-hydroxytetradecanoyl)glucosamine + Acyl-carrier protein (R04550, EC 2.3.1.191). Catalysed by UDP-3-O-[3-hydroxymyristoyl] glucosamine N-acyltransferase: lpxD (DI487_15105).
4) UDP-2,3-bis(3-hydroxytetradecanoyl)glucosamine => Lipid X. UDP-2,3-bis(3-hydroxytetradecanoyl)glucosamine + H2O <=> UMP + Lipid X (R04549, EC 3.6.1.54). Catalysed by UDP-2,3-diacylglucosamine hydrolase: DI487_05775.
5) UDP-2,3-bis(3-hydroxytetradecanoyl)glucosamine + Lipid X => Lipid A disaccharide. UDP-2,3-bis(3-hydroxytetradecanoyl)glucosamine + Lipid X <=> UDP + Lipid A disaccharide (R04606, EC 2.4.1.182). Catalysed by lipid-A-disaccharide synthase: DI487_05610.
6) Lipid A disaccharide => 2,3,2'3'-Tetrakis(3-hydroxytetradecanoyl)-D-glucosaminyl-1,6-beta-D-glucosamine 1,4'-bisphosphate. ATP + Lipid A disaccharide <=> ADP + 2,3,2'3'-Tetrakis(3-hydroxytetradecanoyl)-D-glucosaminyl-1,6-beta-D-glucosamine 1,4'-bisphosphate (R04657, EC 2.7.1.130). Catalysed by tetraacyldisaccharide 4'-kinase: lpxK (DI487_10900).
7) 2,3,2'3'-Tetrakis(3-hydroxytetradecanoyl)-D-glucosaminyl-1,6-beta-D-glucosamine 1,4'-bisphosphate => 3-Deoxy-D-manno-octulosonyl-lipid IV(A). Reaction R04658.
8) 3-Deoxy-D-manno-octulosonyl-lipid IV(A) => KDO2-lipid IVA. Reaction R05074.
9) KDO2-lipid IVA => Lauroyl-KDO2-lipid IV(A). Dodecanoyl-[acyl-carrier protein] + KDO2-lipid IVA <=> Lauroyl-KDO2-lipid IV(A) + Acyl-carrier protein (R05146, EC 2.3.1.241). Catalysed by Kdo2-lipid IVA lauroyltransferase/acyltransferase: DI487_00925.
10) Lauroyl-KDO2-lipid IV(A) => KDO2-lipid A. Reaction R05075.

[Further reactions]
- Octadecanoyl-[acyl-carrier protein] + H. pylori KDO2-lipid IVA <=> Stearoyl-KDO2-lipid IVA + Acyl-carrier protein (R12193, EC 2.3.1.-). Catalysed by Kdo2-lipid IVA lauroyltransferase/acyltransferase: DI487_00925.
